One subsystem of EMBL GEMs Cephaloticoccus capnophilus CV41, a genome-scale metabolic model of Cephaloticoccus capnophilus CV41: 3 reactions and 2 genes.
The model file names no subsystems; reactions are grouped by the subsystem or pathway that their identifiers have in BiGG, VMH, KEGG or MetaCyc, so a group may be only a fragment of its pathway.

- 2 Undecaprenyl-diphospho-N-acetylmuramoyl-(N-acetylglucosamine)-L-ala-D-glu-meso-2,6-diaminopimeloyl-D-ala-D-ala [cytosol] → 2 H+ [cytosol] + 2 Undecaprenyl diphosphate [cytosol] + Two linked disacharide pentapeptide murein units (uncrosslinked, middle of chain) [periplasm]. Murein polymerizing transglycosylase, encoded by WP_068712842.1.
- Two linked disacharide pentapeptide murein units (uncrosslinked, middle of chain) → D-Alanyl-D-alanine + Two disacharide linked murein units, pentapeptide corsslinked tripeptide (A2pm->A2pm) (middle of chain) in the periplasm. Murein crosslinking transpeptidase 1B:(A2pm->A2pm) (periplasm), encoded by WP_068711814.1.
- H2O + Two disacharide linked murein units, pentapeptide corsslinked tripeptide (A2pm->A2pm) (middle of chain) → D-Alanyl-D-alanine + Two disacharide linked murein units, tripeptide crosslinked tripeptide (A2pm->A2pm) (middle of chain) in the periplasm. Murein L,D-carboxypeptidase (murein5px3p) (periplasm) (EC 3.4.17.13), no gene assigned.

Subsystem: Murein Biosynthesis